Organism: Thermomonas fusca. Proteins placed by automatic annotation (unreviewed entries).

Member: diacylglycerol O-acyltransferase (EC 2.3.1.20). Genes: E5S66_09970 (A0A5R9PCQ5)
  an acyl-CoA + a 1,2-diacyl-sn-glycerol = a triacyl-sn-glycerol + CoA [RHEA:10868]

Pathway: triacylglycerol biosynthesis (glycerolipid metabolism) in Thermomonas fusca.
